Pathway: Fructose and mannose metabolism - Eleginops maclovinus (Patagonian blennie)
KEGG pathway emac00051
Organism: Eleginops maclovinus (Patagonian blennie) (Eukaryotes > Animals > Fishes > other Teleostei)
Genes are placed on KEGG's reference pathway by orthology. The organism may not use every step.
Class: Metabolism > Carbohydrate metabolism

## GDP-Man biosynthesis, Man => GDP-Man (module M01015, complete in this genome)
1) D-Mannose => D-Mannose 6-phosphate. ATP + D-Mannose <=> ADP + D-Mannose 6-phosphate (R01326, EC 2.7.1.1). Catalysed by hexokinase: 134863454, hk1 (134863455), 134864197, 134871815, hk2 (134873568).
2) D-Mannose 6-phosphate <=> D-Mannose 1-phosphate (R01818, EC 5.4.2.8). Catalysed by phosphomannomutase: pmm2 (134864252), pmm1 (134878290).
3) D-Mannose 1-phosphate => GDP-mannose. GTP + D-Mannose 1-phosphate <=> Diphosphate + GDP-mannose (R00885, EC 2.7.7.13). Catalysed by mannose-1-phosphate guanylyltransferase: gmppaa (134867114), gmppb (134883091).

## GDP-L-Fuc biosynthesis, GDP-Man => GDP-L-Fuc (module M01016, complete in this genome)
1) GDP-mannose => GDP-4-dehydro-6-deoxy-D-mannose. GDP-mannose <=> GDP-4-dehydro-6-deoxy-D-mannose + H2O (R00888, EC 4.2.1.47). Catalysed by GDPmannose 4,6-dehydratase: gmds (134869177).
2) GDP-4-dehydro-6-deoxy-D-mannose => GDP-L-fucose. GDP-L-fucose + NADP+ <=> GDP-4-dehydro-6-deoxy-D-mannose + NADPH + H+ (R05692, EC 1.1.1.271). Catalysed by GDP-L-fucose synthase: 134869607, 134878360.

## Further reactions
  D-Fructose 6-phosphate <=> D-Mannose 6-phosphate. D-Mannose 6-phosphate <=> D-Fructose 6-phosphate (R00772, EC 5.3.1.8). Catalysed by mannose-6-phosphate isomerase: mpi (134883328).
  D-Fructose => D-Fructose 6-phosphate. ATP + D-Fructose <=> ADP + D-Fructose 6-phosphate (R00760, EC 2.7.1.1). Catalysed by hexokinase: 134863454, hk1, 134864197, 134871815, hk2.
  D-Fructose 6-phosphate => D-Fructose 1,6-bisphosphate. ATP + D-Fructose 6-phosphate <=> ADP + D-Fructose 1,6-bisphosphate (R00756, EC 2.7.1.11). Catalysed by 6-phosphofructokinase 1: 134865920, pfkma (134866226), pfkla (134867302), pfkmb (134883413), pfkpa (134883933).
  D-Fructose 1,6-bisphosphate => D-Fructose 6-phosphate. D-Fructose 1,6-bisphosphate + H2O <=> D-Fructose 6-phosphate + Orthophosphate (R00762, EC 3.1.3.11). Catalysed by fructose-1,6-bisphosphatase I: fbp1b (134868981), fbp1a (134873517), fbp2 (134873519).
  D-Fructose 1,6-bisphosphate <=> D-Glyceraldehyde 3-phosphate. D-Fructose 1,6-bisphosphate <=> Glycerone phosphate + D-Glyceraldehyde 3-phosphate (R01068, EC 4.1.2.13). Catalysed by fructose-bisphosphate aldolase, class I: aldob (134859583), aldoab (134871213), aldocb (134871988), aldoca (134880072).
  D-Glyceraldehyde 3-phosphate <=> Glycerone phosphate (R01015, EC 5.3.1.1). Catalysed by triosephosphate isomerase (TIM): tpi1b (134861292), 134874513.
  beta-D-Fructose 2,6-bisphosphate => D-Fructose 6-phosphate. beta-D-Fructose 2,6-bisphosphate + H2O <=> D-Fructose 6-phosphate + Orthophosphate (R00763, EC 3.1.3.46). Catalysed by 6-phosphofructo-2-kinase / fructose-2,6-biphosphatase 3: pfkfb3 (134879340); fructose-2,6-bisphosphatase: tigara (134860080), tigarb (134879371); 6-phosphofructo-2-kinase / fructose-2,6-biphosphatase 1: si:dkey-96f10.1 (134862529), pfkfb1 (134866918); 6-phosphofructo-2-kinase / fructose-2,6-biphosphatase 2: 134864692, pfkfb2b (134883290); 6-phosphofructo-2-kinase / fructose-2,6-biphosphatase 4: pfkfb4b (134882733), 134882839.
  D-Fructose => D-Fructose 1-phosphate. ATP + D-Fructose <=> ADP + D-Fructose 1-phosphate (R00866, EC 2.7.1.3). Catalysed by ketohexokinase: khk (134882946).
  D-Fructose 1-phosphate <=> Glycerone phosphate + D-Glyceraldehyde (R02568, EC 4.1.2.13). Catalysed by fructose-bisphosphate aldolase, class I: aldob, aldoab, aldocb, aldoca.
  D-Glyceraldehyde => D-Glyceraldehyde 3-phosphate. ATP + D-Glyceraldehyde <=> ADP + D-Glyceraldehyde 3-phosphate (R01059, EC 2.7.1.28). Catalysed by triose/dihydroxyacetone kinase / FAD-AMP lyase (cyclizing): tkfc (134876011).
  beta-D-Fructose 2,6-bisphosphate => beta-D-Fructose 6-phosphate. beta-D-Fructose 2,6-bisphosphate + H2O <=> beta-D-Fructose 6-phosphate + Orthophosphate (R02731, EC 3.1.3.46). Catalysed by 6-phosphofructo-2-kinase / fructose-2,6-biphosphatase 3: pfkfb3; fructose-2,6-bisphosphatase: tigara, tigarb.
  D-Sorbitol <=> D-Fructose. D-Sorbitol + NAD+ <=> D-Fructose + NADH + H+ (R00875, EC 1.1.1.14). Catalysed by L-iditol 2-dehydrogenase: sord (134862615).
  D-Sorbitol <=> alpha-D-Glucose. D-Sorbitol + NADP+ <=> alpha-D-Glucose + NADPH + H+ (R01787, EC 1.1.1.21). Catalysed by aldehyde reductase: 134879375.
  alpha-D-Glucose <=> D-Fructose (R00878, EC 5.3.1.5). Catalysed by xylose isomerase: 134861430.
  L-Fucose => L-Fucose 1-phosphate. ATP + L-Fucose <=> ADP + L-Fucose 1-phosphate (R03161, EC 2.7.1.52). Catalysed by fucokinase: 134875313.
  L-Fucose 1-phosphate <=> GDP-L-fucose. GTP + L-Fucose 1-phosphate <=> Diphosphate + GDP-L-fucose (R01951, EC 2.7.7.30). Catalysed by fucose-1-phosphate guanylyltransferase: fpgt (134869702).
  L-Fuconate => 2-Dehydro-3-deoxy-L-fuconate. L-Fuconate <=> 2-Dehydro-3-deoxy-L-fuconate + H2O (R03688, EC 4.2.1.68). Catalysed by L-fuconate dehydratase: enosf1 (134883974).
  alpha-L-Fucopyranose <=> beta-L-Fucopyranose (R10764, EC 5.1.3.29). Catalysed by L-fucose mutarotase: fuom (134858521).

## Modules complete in this genome
  GDP-L-Fuc biosynthesis, GDP-Man => GDP-L-Fuc (M01016)
  GDP-Man biosynthesis, Man => GDP-Man (M01015)
  GDP-Man biosynthesis, Fru-6P => GDP-Man (M01000)
